One subsystem of EMBL GEMs Nonomuraea candida NRRL B 24552, a genome-scale metabolic model of Nonomuraea candida NRRL B 24552: 4 reactions and 3 genes.
The model file names no subsystems; reactions are grouped by the subsystem or pathway that their identifiers have in BiGG, VMH, KEGG or MetaCyc, so a group may be only a fragment of its pathway.

1. Galactose 1 phosphate uridylyltransferase, EC 2.7.7.64
   Alpha-D-Galactose 1-phosphate + H+ + UTP <-> Diphosphate + UDPgalactose  (cytosol)
   Genes: WP_043640095.1

2. Raffinose galactohydrolase, EC 3.2.1.22
   H2O + Raffinose -> D-Galactose + Sucrose  (cytosol)
   Genes: WP_043627875.1

3. Beta-glucuronidase (tryptophanyl)
   H2O + Tryptophanyl-beta-D-glucuronide -> D-Glucuronate + H+ + L-Tryptophan  (cytosol)
   Genes: WP_084772378.1

4. Glucuronosyltransferase (tryptophanyl)
   L-Tryptophan + UDP-D-glucuronate <-> UDP + Tryptophanyl-beta-D-glucuronide  (cytosol)

Subsystem: Galactose metabolism